FoF1-type ATP synthase in Neotabrizicola shimadae N10

Genome GCF_019623905.1 (Alphaproteobacteria); 9 of 12 orthologous groups present.

- AtpA, FoF1-type ATP synthase, alpha subunit (COG0056; EC 7.1.2.2): JO391_RS12555 (WP_220660822.1, 512 aa)
- AtpD, FoF1-type ATP synthase, beta subunit (COG0055; EC 7.1.2.2): JO391_RS12545 (WP_220660820.1, 476 aa)
- AtpG, FoF1-type ATP synthase, gamma subunit (COG0224; EC 7.1.2.2): JO391_RS12550 (WP_220660821.1, 288 aa)
- AtpH, FoF1-type ATP synthase, delta subunit (COG0712; EC 7.1.2.2): JO391_RS12560 (WP_220660823.1, 186 aa)
- AtpC, FoF1-type ATP synthase, epsilon subunit (COG0355; EC 7.1.2.2): JO391_RS12540 (WP_220660819.1, 132 aa)
- AtpB, FoF1-type ATP synthase, membrane subunit a (COG0356; EC 7.1.2.2): JO391_RS08775 (WP_220664164.1, 257 aa)
- AtpF, FoF1-type ATP synthase, membrane subunit b or b' (COG0711; EC 7.1.2.2): JO391_RS08760 (WP_220664501.1, 184 aa), JO391_RS08765 (WP_220664162.1, 184 aa)
- AtpE, FoF1-type ATP synthase, membrane subunit c/Archaeal/vacuolar-type H+-ATPase, subunit K (COG0636; EC 7.1.2.2): JO391_RS08770 (WP_220664163.1, 79 aa)
- AtpZ, FoF1-type ATP synthase AtpZ/Atp1/AtpQ subunit, putative Ca2+/Mg2+ transporter (COG5336; EC 7.1.2.2): JO391_RS08780 (WP_220664165.1, 113 aa)
Not found in this genome: AtpI (COG3312), Atp1 (COG5756), AtpR (COG5757)
